1-deoxy-D-xylulose 5-phosphate biosynthesis in Hibiscus syriacus

Class: Metabolic intermediate biosynthesis. Proteins placed by automatic annotation (unreviewed entries).

Sub-pathway: 1-deoxy-D-xylulose 5-phosphate from D-glyceraldehyde 3-phosphate and pyruvate
Step 1 of 1: 1-deoxy-D-xylulose-5-phosphate synthase (EC 2.2.1.7). Genes: F3Y22_tig00116958pilonHSYRG00096 (A0A6A2WXX1), F3Y22_tig00111852pilonHSYRG00003 (A0A6A2X9U4), F3Y22_tig00116954pilonHSYRG00041 (A0A6A2XVE5), F3Y22_tig00110987pilonHSYRG00078 (A0A6A2Z9I8), F3Y22_tig00110678pilonHSYRG00378 (A0A6A2ZW63), F3Y22_tig00110461pilonHSYRG00056 (A0A6A3AHN3), F3Y22_tig00110432pilonHSYRG00126 (A0A6A3AK03), F3Y22_tig00109991pilonHSYRG00023 (A0A6A3BP98), F3Y22_tig00000218pilonHSYRG00177 (A0A6A3D633)
  D-glyceraldehyde 3-phosphate + pyruvate + H(+) = 1-deoxy-D-xylulose 5-phosphate + CO2 [RHEA:12605]

Not placed at a step:
Other members. Genes: F3Y22_tig00112470pilonHSYRG00035 (A0A6A2WYA9)
